Gut microbiome atlas model msp_1435: Exchange and demand reactions
Organism: unclassified Clostridiales 2 (metagenomic species pangenome msp_1435)
117 reactions.

Boundary reactions, boundary, both ways: Cl-; Cu2+; Mg; Ca2+; H2O; Fe2+; fe3; L-Alanine; L-Arginine; L-Asparagine; L-Aspartate; L-Cysteine; L-Glutamate; L-Glutamine; L-Histidine; L-Isoleucine; L-Leucine; L-Lysine; L-Methionine; L-Phenylalanine; L-Threonine; L-Tryptophan; L-Tyrosine; L-Valine; Glycine; L-Proline; Mn2+; Co2+; Folate; H+; Zn2+; L-Serine.
Boundary reactions, boundary, closed by default: Sulfate; O2; H2S; Amylotriose; BIOT; Cytidine; Cytosine; D-Alanine; Deoxyguanosine; Deoxyinosine; Deoxyuridine; Glycerol; GSH; Guanine; Homocysteine; L-Inositol; Ornithine; PPi; XAN; 5'-Deoxyadenosine; Cys-Gly; Glycolaldehyde; Maltohexaose; Methanol; N-Acetyl-D-glucosamine; Putrescine; Spermidine; Thiamin; Oxidized glutathione; Adenine; Nicotinamide; 4-Hydroxybenzoate; D-Glutamate; N-Acetyl-D-mannosamine; Siroheme; Menaquinone 7; 2-Demethylmenaquinone 8; Menaquinone 8; Ubiquinone-8; Neu5Ac; Nicotinamide ribonucleotide; 1,2-Diacyl-sn-glycerol dioctadecanoyl; L-Fucose; Arabinan; Amylose; H2O2; NO; Sulfite.
Boundary reactions, boundary, leaves the system: NH3; Biomass; D-Lactate; Ethanol; Formate; L-Lactate; Propionate; CO2; Acetate; Succinate; Acetaldehyde; Acetoacetate; Fumarate; indol; Isovaleric acid.
Boundary reactions, boundary, enters the system: Nitrite; Phosphate; D-Glucose; Adenosine; AMP; Deoxyadenosine; D-Ribose; Heme; HYXN; Inosine; L-Arabinose; Maltose; Niacin; Pyridoxal; Riboflavin; Thymidine; Thyminose; Uracil; Uridine; PAN; D-Fructose; Starch.